FAD biosynthesis in Achromobacter animicus

Class: Cofactor biosynthesis. Proteins placed by automatic annotation (unreviewed entries).

Sub-pathway: FAD from FMN
Step 1 of 1: FAD synthase (EC 2.7.7.2); riboflavin kinase (EC 2.7.1.26). Genes: ribF (LMG26690_02564, A0A6S7A3G2)
  FMN + ATP + H(+) = FAD + diphosphate [RHEA:17237]
  riboflavin + ATP = FMN + ADP + H(+) [RHEA:14357]
